# Lipid metabolism > glycerolipid synthesis > phosphatidic acid > diacylglycerol kinase

Organism: Arabidopsis thaliana
Source: MapMan bin assignment (Mercator4 X4, Ensembl Plants 39)

Genes assigned to this bin (7):
DGK4 DGK6 DGK1 DGK3 DGK2 DGK5 DGK7

Identifier: 5.2.1.4
Parent bin: Lipid metabolism > glycerolipid synthesis > phosphatidic acid
